Organism: Arabidopsis thaliana
Source: MapMan bin assignment (Mercator4 X4, Ensembl Plants 39)

TRS130/CLUB component (1):
- CLUB (CLUB)

MapMan bin: Vesicle trafficking > target membrane tethering > TRAPP (Trafficking-Protein-Particle) complexes > TRAPP-II complex-specific components
Identifier: 22.7.7.2
Parent bin: Vesicle trafficking > target membrane tethering > TRAPP (Trafficking-Protein-Particle) complexes
Child terms with annotated genes: Vesicle trafficking > target membrane tethering > TRAPP (Trafficking-Protein-Particle) complexes > TRAPP-II complex-specific components > TRS130/CLUB component (1)
